Gene list: MIRBASE_MIR8713
Species: Gossypium raimondii
Database: PlantGSEA
Description: Predicted targets of miR8713

Genes (6):
Gorai.002G080300 Gorai.002G080500 Gorai.007G055200 Gorai.007G325800 Gorai.011G085600 Gorai.013G197000
